Multi-process regulation > phosphatidylinositol and inositol phosphate system > biosynthesis > phosphatidylinositol kinase activities > phosphatidylinositol 3,5-bisphosphate biosynthesis scaffold protein (VAC14)
Amborella trichopoda, MapMan bin assignment (PLAZA 5.0)

Identifier: 27.5.1.4.5
Parent bin: Multi-process regulation > phosphatidylinositol and inositol phosphate system > biosynthesis > phosphatidylinositol kinase activities

Genes assigned to this bin (1):
- ATR0753G082
